MapMan bin: Coenzyme metabolism > iron-sulfur cluster assembly machinery > plastidial SUF system > assembly phase > SUF-BCD scaffold complex > component SUF-C
Species: Phyllostachys edulis
Database: MapMan bin assignment (PLAZA 5.0)
Identifier: 7.11.1.1.1.2
Parent bin: Coenzyme metabolism > iron-sulfur cluster assembly machinery > plastidial SUF system > assembly phase > SUF-BCD scaffold complex

Genes assigned to this bin (2):
- PH02Gene12402
- PH02Gene19310
